# protein > glycosylation

Organism: Chlamydomonas reinhardtii
Source: MapMan bin assignment (MapMan 3, JGI v5.5)

Genes assigned to this bin (7):
- CHLRE_11g467754v5 (uncharacterized protein)
- CHLRE_12g523300v5 (uncharacterized protein)
- CHLRE_06g305900v5 (uncharacterized protein)
- CHLRE_18g748997v5 (uncharacterized protein)
- CHLRE_03g150950v5 (uncharacterized protein)
- CHLRE_02g094900v5 (uncharacterized protein)
- CHLRE_16g663100v5 (uncharacterized protein)

Further genes annotated to more specific terms (3):
CHLRE_05g233303v5, CHLRE_07g336600v5, CHLRE_11g467779v5

Identifier: 29.7
Parent bin: protein
Child terms with annotated genes: "protein > glycosylation > mannosyl-oligosaccharide alpha-1,2-mannosidase;misc (1); "protein > glycosylation > alpha-1,6-mannosyl-glycoprotein 2-beta-N-acetylglucosaminyltransferase (GnTII);protein (1); protein > glycosylation > UDP-glucose glycoprotein glucosyltransferase (1)
